Organism: Manihot esculenta
Source: MapMan bin assignment (MapMan store resource 540)

Genes assigned to this bin (6):
LOC110603574, LOC110609688, LOC110611739, LOC110626037, LOC110630440, LOC110631298

MapMan bin: Solute transport > carrier-mediated transport > MFS superfamily > SP family > hexose transporter (SGB/GlcT)
Identifier: 24.2.2.1.1
Parent bin: Solute transport > carrier-mediated transport > MFS superfamily > SP family
